L-leucine biosynthesis in Verticillium alfalfae VaMs.102

Class: Amino-acid biosynthesis. Proteins placed by automatic annotation (unreviewed entries).

Sub-pathway: L-leucine from 3-methyl-2-oxobutanoate
Step 2 of 4: 3-isopropylmalate dehydratase (EC 4.2.1.33). Genes: VDBG_00954 (C9S7W0)
  (2R,3S)-3-isopropylmalate = (2S)-2-isopropylmalate [RHEA:32287]
Step 3 of 4: 3-isopropylmalate dehydrogenase (EC 1.1.1.85). Genes: VDBG_08810 (C9SV85), VDBG_10025 (C9SYQ0)
  (2R,3S)-3-isopropylmalate + NAD(+) = 4-methyl-2-oxopentanoate + CO2 + NADH [RHEA:32271]
